EMBL GEMs Cribrihabitans marinus DSM 29340: Folate Metabolism
Organism: Cribrihabitans marinus DSM 29340
14 reactions and 16 genes.
The model file names no subsystems; reactions are grouped by the subsystem or pathway that their identifiers have in BiGG, VMH, KEGG or MetaCyc, so a group may be only a fragment of its pathway.

- ATP + Formate + 5,6,7,8-Tetrahydrofolate -> 10-Formyltetrahydrofolate + ADP + Phosphate in the cytosol. Formate-tetrahydrofolate ligase (EC 6.3.4.3), encoded by WP_092366716.1.
- H2O + 5,10-Methenyltetrahydrofolate <-> 10-Formyltetrahydrofolate + H+ in the cytosol. Methenyltetrahydrofolate cyclohydrolase (EC 3.5.4.9), encoded by WP_092366716.1 or WP_092366722.1.
- Glycolaldehyde + H2O + NAD+ -> Glycolate + 2 H+ + NADH in the cytosol. Glycolaldehyde dehydrogenase (EC 1.2.1.21), encoded by WP_092362203.1 or WP_092363979.1.
- Glycine + NAD+ + 5,6,7,8-Tetrahydrofolate -> CO2 + 5,10-Methylenetetrahydrofolate + NADH + Ammonium in the cytosol. Glycine Cleavage System (EC 2.1.2.10), encoded by WP_092367404.1 and WP_092367407.1 and WP_092367578.1 and WP_092369391.1.
- 5,10-Methylenetetrahydrofolate + NADP+ <-> 5,10-Methenyltetrahydrofolate + NADPH in the cytosol. Methylenetetrahydrofolate dehydrogenase (NADP) (EC 1.5.1.5), encoded by WP_092366722.1.
- H2O + 5,10-Methenyltetrahydrofolate -> 5-Formyltetrahydrofolate + H+ in the cytosol. Tetrahydrofolate aminomethyltransferase (EC 2.1.2.10), encoded by WP_092366926.1.
- 5-Formyltetrahydrofolate + H+ -> H2O + 5,10-Methenyltetrahydrofolate in the cytosol. Aminomethyltransferase (EC 2.1.2.10), encoded by WP_092362114.1 or WP_092366362.1 or WP_092369391.1.
- 5-Formyltetrahydrofolate + ATP -> ADP + 5,10-Methenyltetrahydrofolate + Phosphate in the cytosol. 5 formethyltetrahydrofolate cyclo ligase (EC 6.3.3.2), encoded by WP_092366362.1.
- 5,10-Methylenetetrahydrofolate + NAD+ -> 5,10-Methenyltetrahydrofolate + NADH in the cytosol. Methylenetetrahydrofolate dehydrogenase  NAD (EC 1.5.1.15), encoded by WP_092368238.1.
- 2 H+ + 5,10-Methylenetetrahydrofolate + NADH -> 5-Methyltetrahydrofolate + NAD+ in the cytosol. 5,10-methylenetetrahydrofolate reductase (NADH) (EC 1.5.1.20), encoded by WP_092366878.1.
- H+ + 5,10-Methylenetetrahydrofolate + NADH -> 5-Methyltetrahydrofolate + NAD+ in the cytosol. 5,10-methylenetetrahydrofolate reductase (NADH) (EC 1.5.1.20), encoded by WP_092366878.1.
- 2 H+ + 5,10-Methylenetetrahydrofolate + NADPH -> 5-Methyltetrahydrofolate + NADP+ in the cytosol. 5 10 methylenetetrahydrofolatereductase  NADPH (EC 1.5.1.20), encoded by WP_092367395.1.
- ATP + 2 Amino 4 hydroxy 6 hydroxymethyl 7 8 dihydropteridine -> AMP + H+ + 2 Amino 4 hydroxy 6 hydroxymethyl 7 8 dihydropteridine diphosphate in the cytosol. 2-amino-4-hydroxy-6-hydroxymethyldihydropteridine diphosphokinase, encoded by WP_092369910.1.
- 4-Aminobenzoate + 2 Amino 4 hydroxy 6 hydroxymethyl 7 8 dihydropteridine diphosphate -> Dihydropteroate + Diphosphate in the cytosol. Dihydropteroate synthase (EC 2.5.1.15), encoded by WP_092362807.1 or WP_092369910.1.

Genes: WP_092362807.1, WP_092369910.1, WP_092362114.1, WP_092366362.1, WP_092369391.1, WP_092366716.1, WP_092362203.1, WP_092363979.1, WP_092367404.1, WP_092367407.1, WP_092367578.1, WP_092366722.1, WP_092368238.1, WP_092366878.1, WP_092367395.1, WP_092366926.1